2094119.3 (emmamglass/ProbioticsAndWomensHealth): Carotenoid biosynthesis
Organism: Mycobacterium basiliense
4 reactions and 5 genes.
The model file names no subsystems; reactions are grouped by the subsystem or pathway that their identifiers have in BiGG, VMH, KEGG or MetaCyc, so a group may be only a fragment of its pathway.
Identifiers like mym:A176_006422 are KEGG genes, often of other species, which seem to stand in for this genome's matching genes.

- Zeaxanthin + 2 UDP-glucose <=> Zeaxanthin diglucoside + 2 UDP in the cytosol. Zeaxanthin Glucosyltransferase (EC 2.4.1.276), encoded by mym:A176_006422 or plul:FOB45_11900.
- 2 Geranylgeranyl diphosphate => PPi + H+ + Prephytoene diphosphate in the cytosol. Prephytoene-Diphosphate Synthase (EC 2.5.1.32, 2.5.1.99), encoded by noo:FE634_21990 or mcz:BN45_70040 or mtu:Rv3397c.
- Prephytoene diphosphate <=> 15-cis-Phytoene + PPi + H+ in the cytosol. Prephytoene-Diphosphate Synthase (EC 2.5.1.32), encoded by noo:FE634_21990 or mcz:BN45_70040 or mtu:Rv3397c.
- Prephytoene diphosphate <=> Phytoene + PPi + H+ in the cytosol. PSase (EC 2.5.1.32), encoded by noo:FE634_21990 or mcz:BN45_70040 or mtu:Rv3397c.

Genes: mym:A176_006422, plul:FOB45_11900, noo:FE634_21990, mcz:BN45_70040, mtu:Rv3397c